Oxidative phosphorylation in Micromonospora citrea

Class: Energy metabolism. Proteins placed by automatic annotation (unreviewed entries).

Member: cytochrome-c oxidase (EC 7.1.1.9). Genes: GA0070606_2065 (A0A1C6UGR5), GA0070606_6108 (A0A1C6W1Q2)
  4 Fe(II)-[cytochrome c] + O2 + 8 H(+)(in) = 4 Fe(III)-[cytochrome c] + 2 H2O + 4 H(+)(out) [RHEA:11436]
